# RNA processing > RNA surveillance > mRNA deadenylation-dependent decay > mRNA deadenylation > CCR4-NOT complex > scaffold component NOT1

Organism: Micromonas commoda
Source: MapMan bin assignment (PLAZA 5.0)

Genes assigned to this bin (1):
- MCO11G155

Identifier: 16.4.2.1.2.3
Parent bin: RNA processing > RNA surveillance > mRNA deadenylation-dependent decay > mRNA deadenylation > CCR4-NOT complex
